Naphthalene degradation - Frigidibacter mobilis
KEGG pathway daa00626
Organism: Frigidibacter mobilis (Prokaryotes > Bacteria > Alphaproteobacteria > Frigidibacter)
Projected from a reference pathway through KEGG orthologs, so not all of it need apply to this organism.
Class: Metabolism > Xenobiotics biodegradation and metabolism

[Reactions]
  1-Hydroxymethylnaphthalene => 1-Naphthaldehyde. 1-Hydroxymethylnaphthalene + NAD+ <=> 1-Naphthaldehyde + NADH + H+ (R06917, EC 1.1.1.1). Catalysed by S-(hydroxymethyl)glutathione dehydrogenase / alcohol dehydrogenase: AKL17_4687, AKL17_0666; alcohol dehydrogenase, propanol-preferring: AKL17_2514.
  (2-Naphthyl)methanol => 2-Naphthaldehyde. (2-Naphthyl)methanol + NAD+ <=> 2-Naphthaldehyde + NADH + H+ (R06927, EC 1.1.1.1). Catalysed by S-(hydroxymethyl)glutathione dehydrogenase / alcohol dehydrogenase: AKL17_4687, AKL17_0666; alcohol dehydrogenase, propanol-preferring: AKL17_2514.
